Organism: Mangrovibacterium diazotrophicum. Proteins placed by automatic annotation (unreviewed entries).

Sub-pathway: dimethylallyl diphosphate from (2E)-4-hydroxy-3-methylbutenyl diphosphate
Step 1 of 1: 4-hydroxy-3-methylbut-2-enyl diphosphate reductase (EC 1.17.7.4). Genes: ispH (BC643_1838, A0A419W7Z9)
  isopentenyl diphosphate + 2 oxidized [2Fe-2S]-[ferredoxin] + H2O = (2E)-4-hydroxy-3-methylbut-2-enyl diphosphate + 2 reduced [2Fe-2S]-[ferredoxin] + 2 H(+) [RHEA:24488]
  dimethylallyl diphosphate + 2 oxidized [2Fe-2S]-[ferredoxin] + H2O = (2E)-4-hydroxy-3-methylbut-2-enyl diphosphate + 2 reduced [2Fe-2S]-[ferredoxin] + 2 H(+) [RHEA:24825]

Pathway: dimethylallyl diphosphate biosynthesis (isoprenoid biosynthesis) in Mangrovibacterium diazotrophicum.
